MapMan bin: Protein biosynthesis > ribosome biogenesis > small ribosomal subunit (SSU) > SSU proteome > component RPS15a
Species: Utricularia gibba
Database: MapMan bin assignment (PLAZA 5.0)
Identifier: 17.1.3.1.17
Parent bin: Protein biosynthesis > ribosome biogenesis > small ribosomal subunit (SSU) > SSU proteome

Genes assigned to this bin (5):
- unitig_0.g232
- unitig_60.g25686
- unitig_736.g22437
- unitig_747.g22024
- unitig_748.g7453
